Exchange reactions in Homo sapiens
Subsystem of ecHepG2 (ecModels, ecHepG2), a genome-scale metabolic model of Homo sapiens. It holds 528 reactions.

Boundary reactions, extracellular, enters the system: benzo[a]pyrene; naphthalene; aflatoxin B1; trichloroethene; bromobenzene; 7,12-dimethylbenz[a]anthracene; 4-(n-nitrosomethylamino)-1-(3-pyridyl)-1-butanone; 1-nitronaphthalene; 1,1-dichloroethylene; 1,2-dibromoethane; chylomicron; VLDL; LDL; chylomicron remnant; VLDL remnant; HDL remnant; LDL remnant; propanoate; butyrate; valeric acid; hexanoic acid; heptylic acid; octanoic acid; nonanoic acid; decanoic acid; undecylic acid; NEFA blood pool in; glucose; linoleate; linolenate; phytanic acid; histidine; isoleucine; leucine; lysine; methionine; phenylalanine; threonine; tryptophan; valine; H2O; O2; alanine; asparagine; glutamine; tyrosine; cysteine; arginine; glycine; proline; serine; aspartate; glutamate; Pi; NH3; sulfate; urate; Fe2+; Na+; HCO3-; H+; zinc; K+; choline; ethanolamine; glycerol; acetate; ornithine; sulfite; 4-aminobutyrate; dopamine; noradrenaline; 5-hydroxy-L-tryptophan; adrenaline; Fe3+; D-aspartate; D-alanine; ethanol; 5-formyl-THF; PNP; lactose; thiamin-P; thiamin-PPP; heme; biotin; biocytin; heparan sulfate proteoglycan; keratan sulfate I; keratan sulfate I, degradation product 1; keratan sulfate II (core 2-linked); keratan sulfate II (core 4-linked); chondroitin sulfate A (GalNAc4S-GlcA) proteoglycan; chondroitin sulfate B - dermatan sulfate (IdoA2S-GalNAc4S) proteoglycan; chondroitin sulfate C (GalNAc6S-GlcA) proteoglycan; chondroitin sulfate D (GlcNAc6S-GlcA2S) proteoglycan; chondroitin sulfate E (GalNAc4,6diS-GlcA) proteoglycan; hyaluronate; de-Fuc form of PA6; PA6; n2m2nmasn; estradiol-17beta 3-glucuronide; acetoacetate; pyruvate; (R)-3-hydroxybutanoate; L-lactate; D-lactate; mannose; fructose; galactose; ADP-ribose; riboflavin; pantothenate; folate; chloride; alpha-tocopherol; alpha-tocotrienol; gamma-tocopherol; gamma-tocotrienol; ITP; dITP; ascorbate; thiamin; hydrogen-cyanide; homoserine; lepidimoide; oxalate; chitin-component; lipoic acid; glucosamine; selenate; citrulline; D-xylose; glycophosphatidylinositol-(GPI)-anchored-protein-precursor; 10-formyl-THF; 10-formyl-THF-glu(5); 10-formyl-THF-glu(6); 10-formyl-THF-glu(7); 2-hydroxybutyrate; L-dopa; cGMP; 5alpha-dihydrotestosterone-glucuronide; pentaglutamyl-folate(DHF); 5-methyl-THF; pentaglutamyl-folate(THF); hexaglutamyl-folate(DHF); hexaglutamyl-folate(THF); heptaglutamyl-folate(DHF); heptaglutamyl-folate(THF); acetone; acetylcholine.
Boundary reactions, extracellular, enters the system: adenosine; ADP; etiocholan-3alpha-ol-17-one 3-glucuronide; AKG; beta-alanine; AMP; androsterone-glucuronide; aquacob(III)alamin; L-arabinose; bilirubin-bisglucuronoside; bilirubin-monoglucuronoside; bilirubin; cAMP; cys-gly; cholate; glycocholate; taurocholate; glycochenodeoxycholate; taurochenodeoxycholate; cholesterol; citrate; CMP; creatine; L-carnitine; cortisol; cytidine; deoxycytidine; deoxyadenosine; deoxyguanosine; dehydroascorbic acid; dehydroepiandrosterone sulfate; dihydrofolate; deoxyinosine; deoxyuridine; ebastine; 16-glucuronide-estriol; estrone-glucuronide; estrone 3-sulfate; formate; 6-deoxy-L-galactose; globoside; (5-L-glutamyl)-L-amino acid; GDP; betaine; GMP; GQ1b; guanosine; GSSG; GSH; GTP; H2O2; IDP; IMP; inositol; inosine; cystine; leukotriene A4; leukotriene C4; LTD4; leukotriene E4; maltose; methanol; O2-; hydroxide; D-proline; prostaglandin E1; prostaglandin E2; prostaglandin F2alpha; pyridoxamine; retinoate; D-serine; sphingosine-1-phosphate; serotonin; succinate; sucrose; D-tagatose; taurine; THF; thymidine; thyroxine; trehalose; triiodothyronine; testosterone glucuronide; UDP; UMP; urea; uridine; UTP; vitamin D2; galactosylglycerol; maltodecaose; XTP; estriol; etiocholanolone; ADP-glucose; ADP-mannose; D-ribulose; creatinine; 4-nitrophenyl-phosphate; 5-L-gamma-glutamyl; D-glucitol; spermine dialdehyde; xanthurenate; G00040; spermine; albumin; VLDL; LDL; chylomicron remnant; VLDL remnant; HDL remnant; LDL remnant; CO2.
Boundary reactions, extracellular, leaves the system: VLDL; LDL; chylomicron remnant; VLDL remnant; HDL remnant; LDL remnant; CO2; benzo[a]pyrene; naphthalene; aflatoxin B1; trichloroethene; bromobenzene; 7,12-dimethylbenz[a]anthracene; 4-(n-nitrosomethylamino)-1-(3-pyridyl)-1-butanone; 1-nitronaphthalene; 1,1-dichloroethylene; 1,2-dibromoethane; chylomicron; VLDL; LDL; chylomicron remnant; VLDL remnant; HDL remnant; LDL remnant; propanoate; butyrate; valeric acid; hexanoic acid; heptylic acid; octanoic acid; nonanoic acid; decanoic acid; undecylic acid; NEFA blood pool in; glucose; linoleate; linolenate; phytanic acid; histidine; isoleucine; leucine; lysine; methionine; phenylalanine; threonine; tryptophan; valine; H2O; O2; alanine; asparagine; glutamine; tyrosine; cysteine; arginine; glycine; proline; serine; aspartate; glutamate; Pi; NH3; sulfate; urate; Fe2+; Na+; HCO3-; H+; zinc; K+; choline; ethanolamine; glycerol; acetate; ornithine; sulfite; 4-aminobutyrate; dopamine; noradrenaline; 5-hydroxy-L-tryptophan; adrenaline; Fe3+; D-aspartate; D-alanine; ethanol; 5-formyl-THF; PNP; lactose; thiamin-P; thiamin-PPP; heme; biotin; biocytin; heparan sulfate proteoglycan; keratan sulfate I; keratan sulfate I, degradation product 1; keratan sulfate II (core 2-linked); keratan sulfate II (core 4-linked); chondroitin sulfate A (GalNAc4S-GlcA) proteoglycan; chondroitin sulfate B - dermatan sulfate (IdoA2S-GalNAc4S) proteoglycan; chondroitin sulfate C (GalNAc6S-GlcA) proteoglycan; chondroitin sulfate D (GlcNAc6S-GlcA2S) proteoglycan; chondroitin sulfate E (GalNAc4,6diS-GlcA) proteoglycan; hyaluronate; de-Fuc form of PA6; PA6; n2m2nmasn; estradiol-17beta 3-glucuronide; acetoacetate; pyruvate; (R)-3-hydroxybutanoate; L-lactate; D-lactate; mannose; fructose; galactose; ADP-ribose; riboflavin; pantothenate; folate; chloride; alpha-tocopherol; alpha-tocotrienol; gamma-tocopherol; gamma-tocotrienol; ITP; dITP; ascorbate; thiamin; hydrogen-cyanide; homoserine; lepidimoide; oxalate; chitin-component; lipoic acid; glucosamine; selenate; citrulline; D-xylose; glycophosphatidylinositol-(GPI)-anchored-protein-precursor; 10-formyl-THF; 10-formyl-THF-glu(5); 10-formyl-THF-glu(6); 10-formyl-THF-glu(7); 2-hydroxybutyrate; L-dopa; cGMP; 5alpha-dihydrotestosterone-glucuronide; pentaglutamyl-folate(DHF); 5-methyl-THF.
Boundary reactions, extracellular, leaves the system: pentaglutamyl-folate(THF); hexaglutamyl-folate(DHF); hexaglutamyl-folate(THF); heptaglutamyl-folate(DHF); heptaglutamyl-folate(THF); acetone; acetylcholine; adenosine; ADP; etiocholan-3alpha-ol-17-one 3-glucuronide; AKG; beta-alanine; AMP; androsterone-glucuronide; aquacob(III)alamin; L-arabinose; bilirubin-bisglucuronoside; bilirubin-monoglucuronoside; bilirubin; cAMP; cys-gly; cholate; glycocholate; taurocholate; glycochenodeoxycholate; taurochenodeoxycholate; cholesterol; citrate; CMP; creatine; L-carnitine; cortisol; cytidine; deoxycytidine; deoxyadenosine; deoxyguanosine; dehydroascorbic acid; dehydroepiandrosterone sulfate; dihydrofolate; deoxyinosine; deoxyuridine; ebastine; 16-glucuronide-estriol; estrone-glucuronide; estrone 3-sulfate; formate; 6-deoxy-L-galactose; globoside; (5-L-glutamyl)-L-amino acid; GDP; betaine; GMP; GQ1b; guanosine; GSSG; GSH; GTP; H2O2; IDP; IMP; inositol; inosine; cystine; leukotriene A4; leukotriene C4; LTD4; leukotriene E4; maltose; methanol; O2-; hydroxide; D-proline; prostaglandin E1; prostaglandin E2; prostaglandin F2alpha; pyridoxamine; retinoate; D-serine; sphingosine-1-phosphate; serotonin; succinate; sucrose; D-tagatose; taurine; THF; thymidine; thyroxine; trehalose; triiodothyronine; testosterone glucuronide; UDP; UMP; urea; uridine; UTP; vitamin D2; galactosylglycerol; maltodecaose; XTP; estriol; etiocholanolone; ADP-glucose; ADP-mannose; D-ribulose; creatinine; 4-nitrophenyl-phosphate; 5-L-gamma-glutamyl; D-glucitol; spermine dialdehyde; xanthurenate; G00040; spermine; albumin.
Boundary reactions, lysosome, enters the system: cholesterol-ester pool.
Boundary reactions, lysosome, leaves the system: cholesterol-ester pool.